Pathway: Tyrosine metabolism - Shewanella seohaensis
KEGG pathway sseh00350
Organism: Shewanella seohaensis (Prokaryotes > Bacteria > other Gammaproteobacteria > Shewanella)
Projected from a reference pathway through KEGG orthologs, so not all of it need apply to this organism.
Class: Metabolism > Amino acid metabolism

## Tyrosine degradation, tyrosine => homogentisate (module M00044, complete in this genome)
(1) L-Tyrosine <=> 3-(4-Hydroxyphenyl)pyruvate. L-Tyrosine + 2-Oxoglutarate <=> 3-(4-Hydroxyphenyl)pyruvate + L-Glutamate (R00734, EC 2.6.1.1, 2.6.1.57, 2.6.1.9). Catalysed by aspartate aminotransferase: N7V09_13435; histidinol-phosphate aminotransferase: hisC (N7V09_14120); aromatic-amino-acid transaminase: N7V09_12770.
(2) 3-(4-Hydroxyphenyl)pyruvate => Homogentisate. 3-(4-Hydroxyphenyl)pyruvate + Oxygen <=> Homogentisate + CO2 (R02521, EC 1.13.11.27). Catalysed by 4-hydroxyphenylpyruvate dioxygenase: hppD (N7V09_10920).
(3) Homogentisate => 4-Maleylacetoacetate. Homogentisate + Oxygen <=> 4-Maleylacetoacetate (R02519, EC 1.13.11.5). Catalysed by homogentisate 1,2-dioxygenase: N7V09_10925.
(4) 4-Maleylacetoacetate <=> 4-Fumarylacetoacetate (R03181, EC 5.2.1.2). Catalysed by maleylacetoacetate isomerase: maiA (N7V09_09395).
(5) 4-Fumarylacetoacetate => Acetoacetate + Fumarate. Acetoacetate + Fumarate <=> 4-Fumarylacetoacetate + H2O (R01364, EC 3.7.1.2). Catalysed by fumarylacetoacetate (FAA) hydrolase: N7V09_09390.

## Further reactions
Succinate semialdehyde => Succinate. Succinate semialdehyde + NAD+ + H2O <=> Succinate + NADH + H+ (R00713, EC 1.2.1.16). Catalysed by succinate-semialdehyde dehydrogenase / glutarate-semialdehyde dehydrogenase: gabD (N7V09_07810).
Succinate semialdehyde => Succinate. Succinate semialdehyde + NADP+ + H2O <=> Succinate + NADPH + H+ (R00714, EC 1.2.1.16, 1.2.1.79). Catalysed by succinate-semialdehyde dehydrogenase / glutarate-semialdehyde dehydrogenase: gabD.
3,4-Dihydroxyphenylethyleneglycol <=> 3,4-Dihydroxymandelaldehyde. 3,4-Dihydroxyphenylethyleneglycol + NAD+ <=> 3,4-Dihydroxymandelaldehyde + NADH + H+ (R04880, EC 1.1.1.1). Catalysed by S-(hydroxymethyl)glutathione dehydrogenase / alcohol dehydrogenase: N7V09_14180; alcohol dehydrogenase: yiaY (N7V09_08565).

## Modules complete in this genome
Tyrosine degradation, tyrosine => homogentisate (M00044)
